# RNA biosynthesis > RNA polymerase II-dependent transcription > transcription elongation > ELONGATOR transcription elongation complex > component ELP2

Organism: Phyllostachys edulis
Source: MapMan bin assignment (PLAZA 5.0)

Genes assigned to this bin (1):
- PH02Gene23872

Identifier: 15.3.5.2.2
Parent bin: RNA biosynthesis > RNA polymerase II-dependent transcription > transcription elongation > ELONGATOR transcription elongation complex
